CTP biosynthesis via salvage pathway in Reinekea thalattae

Class: Pyrimidine metabolism. Proteins placed by automatic annotation (unreviewed entries).

Sub-pathway: CTP from cytidine
Step 1 of 3: uridine/cytidine kinase (EC 2.7.1.48). Genes: udk (FME95_09940, A0A5C8ZCD0)
  cytidine + ATP = CMP + ADP + H(+) [RHEA:24674]
  uridine + ATP = UMP + ADP + H(+) [RHEA:16825]
